Citrate cycle (TCA cycle) in unclassified Gemmiger (metagenomic species pangenome msp_0456)
Subsystem of Gut microbiome atlas model msp_0456, a genome-scale metabolic model of unclassified Gemmiger (metagenomic species pangenome msp_0456). It holds 8 reactions.
The model file names no subsystems; reactions are grouped by the subsystem or pathway that their identifiers have in BiGG, VMH, KEGG or MetaCyc, so a group may be only a fragment of its pathway.

reaction | equation | compartment | EC | gene rule | PMID
rxn00248: (S)-malate:NAD+ oxidoreductase | NAD + L-Malate ⇌ NADH + Oxaloacetate + H+ | cytosol | 1.1.1.37 | - | -
rxn00250: Pyruvate:carbon-dioxide ligase (ADP-forming) | ATP + Pyruvate + H2CO3 ⇌ ADP + Phosphate + Oxaloacetate + H+ | cytosol | 6.4.1.1 | - | -
rxn00256: Citrate oxaloacetate-lyase ((pro-3S)-CH2COO- -> acetyl-CoA) | H2O + Acetyl-CoA + Oxaloacetate → CoA + H+ + Citrate | cytosol | 2.3.3.1, 2.3.3.3, 4.1.3.7 | - | -
rxn00974: citrate hydro-lyase | Citrate ⇌ H2O + cis-Aconitate | cytosol | 4.2.1.3, 4.2.1.4 | - | -
rxn01388: isocitrate hydro-lyase | Isocitrate ⇌ H2O + cis-Aconitate | cytosol | 4.2.1.3 | - | -
rxn00505: Isocitrate:NAD+ oxidoreductase (decarboxylating) | NAD + Isocitrate → NADH + CO2 + 2-Oxoglutarate | cytosol | 1.1.1.41, 1.1.1.286 | - | -
rxn00799: (S)-Malate hydro-lyase | L-Malate ⇌ H2O + Fumarate | cytosol | 4.2.1.2 | - | -
rxn06109: Succinate:ubiquinone oxidoreductase | Succinate + Q ⇌ Fumarate + QH2 | cytosol | 1.3.5.1 | - | -